Atrazine degradation in Campylobacter concisus UNSWCD
Subsystem of AGORA2 Campylobacter concisus UNSWCD, a genome-scale metabolic model of Campylobacter concisus UNSWCD, version 2.01. It holds 4 reactions and 4 genes.

reaction | equation | compartment | EC | gene rule | PMID
biuret amidohydrolase | Biuret + H2O <=> Allophanate + Ammonium | cytosol | - | WP_004317347.1 or WP_004317591.1 or UNSWCD_RS00905 | -
Biuret amidohydrolase | Biuret + H2O + H+ <=> CO2 + Ammonium + Urea | cytosol | - | UNSWCD_RS00905 or WP_004317591.1 or WP_004317347.1 | -
4-(Ethylamino)-2-hydroxy-6-(isopropylamino)-1,3,5-triazine ethylaminohydrolase | H2O + H+ + Hydroxyatrazine <=> Ethylamine + N-Isopropylammelide | cytosol | - | WP_002942028.1 | -
4-(Ethylamino)-2-hydroxy-6-(isopropylamino)-1,3,5-triazine ethylaminohydrolase | 2-Chloro-4-hydroxy-6-amino-1,3,5-triazine + H2O <=> Hydrochloric Acid + Ammelide | cytosol | - | WP_002942028.1 | -

Genes: WP_004317347.1, WP_004317591.1, UNSWCD_RS00905, WP_002942028.1